EMBL GEMs Marinobacterium profundum PAMC 27536: Lipopolysaccharide Biosynthesis / Recycling
Organism: Marinobacterium profundum PAMC 27536
21 reactions and 14 genes.
The model file names no subsystems; reactions are grouped by the subsystem or pathway that their identifiers have in BiGG, VMH, KEGG or MetaCyc, so a group may be only a fragment of its pathway.

1. 3-deoxy -D-manno-octulosonic -acid 8-phosphate synthase, EC 2.5.1.55
   D-Arabinose 5-phosphate + H2O + Phosphoenolpyruvate → 3-Deoxy-D-manno-octulosonate 8-phosphate + Phosphate  (cytosol)
   Genes: WP_067291215.1

2. 3-deoxy-manno-octulosonate-8-phosphatase, EC 3.1.3.45
   H2O + 3-Deoxy-D-manno-octulosonate 8-phosphate → 3-Deoxy-D-manno-2-octulosonate + Phosphate  (cytosol)
   Genes: WP_067298652.1

3. 3-deoxy-manno-octulosonate cytidylyltransferase, EC 2.7.7.38
   CTP + 3-Deoxy-D-manno-2-octulosonate → CMP-3-deoxy-D-manno-octulosonate + Diphosphate  (cytosol)
   Genes: WP_067288513.1

4. 3-deoxy-D-manno-octulosonic acid transferase, EC 2.4.99.12
   CMP-3-deoxy-D-manno-octulosonate + 2,3,2'3'-Tetrakis(beta-hydroxymyristoyl)-D-glucosaminyl-1,6-beta-D-glucosamine 1,4'-bisphosphate → CMP + H+ + KDO-lipid IV(A)  (cytosol)
   Genes: WP_067286481.1

5. 3-deoxy-D-manno-octulosonic acid transferase, EC 2.4.99.13
   CMP-3-deoxy-D-manno-octulosonate + KDO-lipid IV(A) → CMP + H+ + KDO(2)-lipid IV(A)  (cytosol)
   Genes: WP_067286481.1

6. Endotoxin Synthesis (lauroyl transferase), EC 2.3.1.241
   Dodecanoyl-ACP (n-C12:0ACP) + KDO(2)-lipid IV(A) → Acyl carrier protein + KDO(2)-lipid IV(A) with laurate  (cytosol)
   Genes: WP_067286485.1

7. UDP-N-acetylglucosamine acyltransferase, EC 2.3.1.129
   (R)-3-Hydroxytetradecanoyl-[acyl-carrier protein] + UDP-N-acetyl-D-glucosamine ⇌ Acyl carrier protein + UDP-3-O-(3-hydroxytetradecanoyl)-N-acetylglucosamine  (cytosol)
   Genes: WP_067292950.1 or (WP_067292294.1 and WP_067292950.1)

8. UDP-3-O-acetylglucosamine deacetylase, EC 3.5.1.108
   H2O + UDP-3-O-(3-hydroxytetradecanoyl)-N-acetylglucosamine → Acetate + UDP-3-O-(3-hydroxytetradecanoyl)-D-glucosamine  (cytosol)
   Genes: WP_067298764.1

9. UDP-3-O-(3-hydroxymyristoyl)glucosamine acyltransferase, EC 2.3.1.191
   (R)-3-Hydroxytetradecanoyl-[acyl-carrier protein] + UDP-3-O-(3-hydroxytetradecanoyl)-D-glucosamine → Acyl carrier protein + H+ + UDP-2,3-bis(3-hydroxytetradecanoyl)glucosamine  (cytosol)
   Genes: WP_067292944.1

10. Lipid A disaccaride synthase, EC 2.4.1.182
   2,3-Bis(3-hydroxytetradecanoyl)-beta-D-glucosaminyl 1-phosphate + UDP-2,3-bis(3-hydroxytetradecanoyl)glucosamine → H+ + Lipid A Disaccharide + UDP  (cytosol)
   Genes: WP_067292952.1

11. Tetraacyldisaccharide 4'kinase, EC 2.7.1.130
   ATP + Lipid A Disaccharide → ADP + H+ + 2,3,2'3'-Tetrakis(beta-hydroxymyristoyl)-D-glucosaminyl-1,6-beta-D-glucosamine 1,4'-bisphosphate  (cytosol)
   Genes: WP_067288519.1

12. UDP-sugar hydrolase, EC 3.6.1.54
   H2O + UDP-2,3-bis(3-hydroxytetradecanoyl)glucosamine → 2 H+ + 2,3-Bis(3-hydroxytetradecanoyl)-beta-D-glucosaminyl 1-phosphate + UMP  (cytosol)
   Genes: WP_067295452.1

13. Endotoxin Synthesis (myristoyl transferase), EC 2.3.1.243
   KDO(2)-lipid IV(A) with laurate + Myristoyl-ACP (n-C14:0ACP) → Acyl carrier protein + KDO(2)-lipid (A)  (cytosol)

14. Lipid A transport via ABC system (periplasm)
   ATP [cytosol] + H2O [cytosol] + KDO(2)-lipid (A) [cytosol] → ADP [cytosol] + H+ [cytosol] + Phosphate [cytosol] + KDO(2)-lipid (A) [periplasm]
   Genes: WP_067295130.1

15. Phosphoethanolamine transferase (c-C16:1)
   KDO(2)-lipid (A) + Phosphatidylethanolamine (dihexadec-9enoyl, n-C16:1) → 1,2-Diacyl-sn-glycerol (dihexadec-9-enoyl, n-C16:1) + Phosphoethanolamine KDO(2)-lipid (A)  (periplasm)
   Genes: WP_067288701.1

16. Phosphoethanolamine lipid A transport via vector (periplasm to extracellular)
   Phosphoethanolamine KDO(2)-lipid (A) [periplasm] → Phosphoethanolamine KDO(2)-lipid (A) [extracellular space]

17. Phosphoethanolamine transferase (c-C16:1)
   KDO(2)-lipid (A) + Phosphatidylethanolamine (dioctadec-11-enoyl, n-C18:1) → 1,2-Diacyl-sn-glycerol (dioctadec-11-enoyl, n-C18:1) + Phosphoethanolamine KDO(2)-lipid (A)  (periplasm)
   Genes: WP_067288701.1

18. Endotoxin Synthesis (palmitoleoyl ACP)
   Cis-hexadec-9-enoyl-[acyl-carrier protein] (n-C16:1) + KDO(2)-lipid IV(A) → Acyl carrier protein + KDO(2)-lipid IV(A) with palmitoleoyl  (cytosol)
   Genes: WP_067286485.1

19. Endotoxin Synthesis (myristoyl transferase)
   KDO(2)-lipid IV(A) with palmitoleoyl + Myristoyl-ACP (n-C14:0ACP) → Acyl carrier protein + Cold adapted KDO(2)-lipid (A)  (cytosol)

20. Lipid (cold) A transport via ABC system (periplasm)
   ATP [cytosol] + H2O [cytosol] + Cold adapted KDO(2)-lipid (A) [cytosol] → ADP [cytosol] + H+ [cytosol] + Phosphate [cytosol] + Cold adapted KDO(2)-lipid (A) [periplasm]
   Genes: WP_067295130.1

21. Cold lipid A transport via vector (periplasm to extracellular)
   Cold adapted KDO(2)-lipid (A) [periplasm] → Cold adapted KDO(2)-lipid (A) [extracellular space]